Organism: Maridesulfovibrio ferrireducens. Proteins placed by automatic annotation (unreviewed entries).

Sub-pathway: 5-phospho-alpha-D-ribose 1-diphosphate from D-ribose 5-phosphate (route I)
Step 1 of 1: ribose-phosphate diphosphokinase (EC 2.7.6.1). Genes: prs (SAMN05660337_1591, A0A1G9FKT9)
  D-ribose 5-phosphate + ATP = 5-phospho-alpha-D-ribose 1-diphosphate + AMP + H(+) [RHEA:15609]

Pathway: 5-phospho-alpha-D-ribose 1-diphosphate biosynthesis (metabolic intermediate biosynthesis) in Maridesulfovibrio ferrireducens.
